Cholesterol biosynthesis in Galbula dea

Class: Steroid biosynthesis. Proteins placed by automatic annotation (unreviewed entries).

Member: Delta(14)-sterol reductase (EC 1.3.1.70). Genes: Lbr (GALDEA_R02038, A0A7K9SMB9)
  4,4-dimethyl-5alpha-cholesta-8,24-dien-3beta-ol + NADP(+) = 4,4-dimethyl-5alpha-cholesta-8,14,24-trien-3beta-ol + NADPH + H(+) [RHEA:18561]
  4,4-dimethyl-8,14-cholestadien-3beta-ol + NADPH + H(+) = 4,4-dimethyl-5alpha-cholest-8-en-3beta-ol + NADP(+) [RHEA:46812]
  5alpha-cholest-8,14-dien-3beta-ol + NADPH + H(+) = 5alpha-cholest-8-en-3beta-ol + NADP(+) [RHEA:46456]
Member: diphosphomevalonate decarboxylase (EC 4.1.1.33). Genes: Mvd (GALDEA_R08405, A0A7K9SD33)
  (R)-5-diphosphomevalonate + ATP = isopentenyl diphosphate + ADP + CO2 + phosphate [RHEA:23732]
Member: 7-dehydrocholesterol reductase (EC 1.3.1.21). Genes: Dhcr7 (GALDEA_R07119, A0A7K9T190)
  cholesterol + NADP(+) = 7-dehydrocholesterol + NADPH + H(+) [RHEA:23984]
  7-dehydrodesmosterol + NADPH + H(+) = desmosterol + NADP(+) [RHEA:46740]
